MapMan bin: Protein biosynthesis > ribosome biogenesis > large ribosomal subunit (LSU) > LSU proteome > component RPL14
Species: Actinidia chinensis
Database: MapMan bin assignment (PLAZA 5.0)
Identifier: 17.1.2.1.15
Parent bin: Protein biosynthesis > ribosome biogenesis > large ribosomal subunit (LSU) > LSU proteome

Genes assigned to this bin (7):
- Actinidia07312
- Actinidia09530
- Actinidia11353
- Actinidia20817
- Actinidia30150
- Actinidia37524
- Actinidia39911
